Coenzyme metabolism > prenylquinone biosynthesis > ubiquinone biosynthesis > hydroxylase *(COQ6)
Solanum tuberosum, MapMan bin assignment (Mercator4 v7, UniTato)

Identifier: 7.8.3.4
Parent bin: Coenzyme metabolism > prenylquinone biosynthesis > ubiquinone biosynthesis

Genes assigned to this bin (1):
- Soltu.DM.09G028620
